MapMan bin: Coenzyme metabolism > coenzyme A biosynthesis > pantothenate kinase
Species: Triticum dicoccoides
Database: MapMan bin assignment (PLAZA 5.0)
Identifier: 7.4.2
Parent bin: Coenzyme metabolism > coenzyme A biosynthesis

Genes assigned to this bin (4):
TRIDC5AG047480, TRIDC5BG051180, TRIDC7AG020730, TRIDC7BG010780
